Dimethylallyl diphosphate biosynthesis in Chanos chanos

Class: Isoprenoid biosynthesis. Proteins placed by automatic annotation (unreviewed entries).

Sub-pathway: dimethylallyl diphosphate from isopentenyl diphosphate
Step 1 of 1: isopentenyl-diphosphate Delta-isomerase (EC 5.3.3.2). Genes: idi1 (A0A6J2URW9)
  isopentenyl diphosphate = dimethylallyl diphosphate [RHEA:23284]
